A KEGG organism pathway
Organism: Tenacibaculum jejuense (Prokaryotes > Bacteria > Bacteroidota > Tenacibaculum)
Projected from a reference pathway through KEGG orthologs, so not all of it need apply to this organism.

## Reactions
  Gangliotriaosylceramide-II3 sulfate => Lactosylceramide sulfate. Gangliotriaosylceramide-II3 sulfate + H2O <=> Lactosylceramide sulfate + N-Acetyl-D-galactosamine (R12963, EC 3.2.1.52). Catalysed by hexosaminidase: nahA (TJEJU_1839).
  Globoside => alpha-D-Galactosyl-(1->4)-beta-D-galactosyl-(1->4)-beta-D-glucosyl-(1<->1)-ceramide. alpha-D-Galactosyl-(1->4)-beta-D-galactosyl-(1->4)-beta-D-glucosyl-(1<->1)-ceramide + N-Acetyl-D-galactosamine <=> Globoside + H2O (R04184, EC 3.2.1.52). Catalysed by hexosaminidase: nahA.
  N-Acetyl-D-galactosaminyl-(N-acetylneuraminyl)-D-galactosyl-D-glucosylceramide => GM3. N-Acetyl-D-galactosaminyl-(N-acetylneuraminyl)-D-galactosyl-D-glucosylceramide + H2O <=> GM3 + N-Acetyl-D-galactosamine (R04586, EC 3.2.1.52). Catalysed by hexosaminidase: nahA.
  GA2 => Lactosylceramide. GA2 + H2O <=> Lactosylceramide + N-Acetyl-D-galactosamine (R03492, EC 3.2.1.52). Catalysed by hexosaminidase: nahA.

This pathway is Sphingolipid metabolism - Tenacibaculum jejuense.
KEGG pathway tje00600
Class: Metabolism > Lipid metabolism
